Organism: Arabidopsis thaliana
Source: MapMan bin assignment (Mercator4 X4, Ensembl Plants 39)

Genes assigned to this bin (1):
- AT5G38460 (ALG6, ALG8 glycosyltransferase family)

MapMan bin: Protein modification > N-linked glycosylation > dolichol-phosphate-linked oligosaccharide precursor assembly > ALG6 alpha-1,3-glucosyltransferase
Identifier: 18.1.4.9
Parent bin: Protein modification > N-linked glycosylation > dolichol-phosphate-linked oligosaccharide precursor assembly
